Pathway: Glycerolipid metabolism - Borrelia hermsii DAH
KEGG pathway bhr00561
Organism: Borrelia hermsii DAH (Prokaryotes > Bacteria > Spirochaetota > Borrelia)
The steps and any description are KEGG's general ones. This genome's genes are matched to them by orthology.
Class: Metabolism > Lipid metabolism

## Reactions
- sn-Glycerol 3-phosphate => 1-Acyl-sn-glycerol 3-phosphate. sn-Glycerol 3-phosphate + Acyl-CoA <=> 1-Acyl-sn-glycerol 3-phosphate + CoA (R00851, EC 2.3.1.15). Catalysed by glycerol-3-phosphate O-acyltransferase: BH0327.
- 1-Acyl-sn-glycerol 3-phosphate => Phosphatidate. Phosphatidate + CoA <=> 1-Acyl-sn-glycerol 3-phosphate + Acyl-CoA (R02241, EC 2.3.1.51). Catalysed by 1-acyl-sn-glycerol-3-phosphate acyltransferase: BH0037.
- Glycerol => sn-Glycerol 3-phosphate. ATP + Glycerol <=> ADP + sn-Glycerol 3-phosphate (R00847, EC 2.7.1.30). Catalysed by glycerol kinase: BH0241.
- 1,2-Diacyl-sn-glycerol => 1,2-Diacyl-3-alpha-D-glucosyl-sn-glycerol. UDP-glucose + 1,2-Diacyl-sn-glycerol <=> UDP + 1,2-Diacyl-3-alpha-D-glucosyl-sn-glycerol (R10850, EC 2.4.1.337). Catalysed by 1,2-diacylglycerol 3-alpha-glucosyltransferase: BH0454.
